One subsystem of EMBL GEMs Neptunomonas qingdaonensis CGMCC 1 10971, a genome-scale metabolic model of Neptunomonas qingdaonensis CGMCC 1 10971: 3 reactions and 2 genes.
The model file names no subsystems; reactions are grouped by the subsystem or pathway that their identifiers have in BiGG, VMH, KEGG or MetaCyc, so a group may be only a fragment of its pathway.

reaction | equation | compartment | EC | gene rule | PMID
Dihydroneopterin aldolase | Dihydroneopterin -> Glycolaldehyde + 2 Amino 4 hydroxy 6 hydroxymethyl 7 8 dihydropteridine | cytosol | - | - | -
Dihydropteroate synthase | 4-Aminobenzoate + 2 Amino 4 hydroxy 6 hydroxymethyl 7 8 dihydropteridine -> Dihydropteroate + H2O | cytosol | - | WP_090730597.1 | -
PABB | Chorismate + Ammonium -> 4-amino-4-deoxychorismate + H2O | cytosol | 2.6.1.85 | WP_090729710.1 | -

Subsystem: Folate biosynthesis